NOSTRIN: predicted functional interactions
Reactome functional interaction network. Organism: Homo sapiens.

NOSTRIN has a predicted functional interaction (classifier score) with SOS1 (0.91).